Carbohydrate-active enzymes of one genome, by CAZy family (locus or protein name [GenBank protein]).
Glycoside Hydrolases (GH) in 3 proteins; GlycosylTransferases (GT) in 25 proteins; Carbohydrate Esterases (CE) in 1 proteins; Carbohydrate-Binding Modules (CBM) in 1 proteins

GH23
  CUREO_0670 (SlT) [AKT90534.1]
GH23+CBM50+CBM50
  CUREO_0930 [AKT90783.1]
GH108
  CUREO_1213 [AKT91057.1]
GT2
  CUREO_1094 [AKT90941.1]
  CUREO_1376 [AKT91209.1]
  CUREO_0717 [AKT90579.1]
  CUREO_0713 [AKT90575.1]
GT4
  CUREO_1100 [AKT90947.1]
  CUREO_1373 (PglA) [AKT91206.1]
  CUREO_1377 (PglH) [AKT91210.1]
  CUREO_1103 [AKT90950.1]
  CUREO_1098 [AKT90945.1]
  CUREO_1375 (PglJ) [AKT91208.1]
GT9
  CUREO_1095 (WaaQ) [AKT90942.1]
  CUREO_1104 (WaaF) [AKT90951.1]
  CUREO_1092 (WaaC) [AKT90939.1]
  CUREO_1099 [AKT90946.1]
GT19
  CUREO_1474 (LpxB) [AKT91302.1]
GT28
  CUREO_0739 (MurG) [AKT90600.1]
GT30
  CUREO_0379 (KdtA) [AKT90258.1]
GT51
  CUREO_0584 (PbpA) [AKT90455.1]
  CUREO_0614 (PbpC) [AKT90485.1]
GT66
  CUREO_1374 (PglB) [AKT91207.1]
GT119
  CUREO_0953 (RodA) [AKT90806.1]
  CUREO_0738 (FtsW) [AKT90599.1]
GT121
  CUREO_1102 [AKT90949.1]
GTnc
  CUREO_1101 [AKT90948.1]
  CUREO_0712 [AKT90574.1]
CE11
  CUREO_0271 (LpxC) [AKT90153.1]

Together, these records describe Campylobacter ureolyticus RIGS 9880.